# Pseudomonas chlororaphis PCL1606

Carbohydrate-active enzymes of this genome, by CAZy family (locus or protein name [GenBank protein]).
Taxonomy ID: 587753
Lineage: cellular organisms; Bacteria; Pseudomonadati; Pseudomonadota; Gammaproteobacteria; Pseudomonadales; Pseudomonadaceae; Pseudomonas; group; Pseudomonas chlororaphis
Glycoside Hydrolases (GH) in 37 proteins; GlycosylTransferases (GT) in 46 proteins; Polysaccharide Lyases (PL) in 3 proteins; Carbohydrate Esterases (CE) in 4 proteins; Auxiliary Activitys (AA) in 3 proteins; Carbohydrate-Binding Modules (CBM) in 12 proteins

GH1 (1): PCL1606_34240 [AKA24875.1]
GH3 (2): PCL1606_47300 [AKA26177.1]; PCL1606_40840 [AKA25533.1]
GH13 (3): PCL1606_32310 [AKA24682.1]; PCL1606_32460 [AKA24696.1]; PCL1606_32440 [AKA24695.1]
GH15 (1): PCL1606_20810 [AKA23534.1]
GH17 (1): PCL1606_43880 [AKA25835.1]
GH17+GT2 (1): PCL1606_49360 [AKA26383.1]
GH18 (1): PCL1606_27800 [AKA24231.1]
GH18+CBM12 (1): PCL1606_39670 [AKA25416.1]
GH19 (2): PCL1606_40220 [AKA25471.1]; PCL1606_48520 (fragment) [AKA26299.1]
GH23 (4): PCL1606_34890 [AKA24940.1]; PCL1606_18890 [AKA23344.1]; PCL1606_50260 [AKA26473.1]; PCL1606_40990 [AKA25548.1]
GH23+CBM50+CBM50 (1): PCL1606_33730 [AKA24824.1]
GH24 (1): PCL1606_06070 [AKA22062.1]
GH39 (1): PCL1606_09680 [AKA22423.1]
GH50 (1): PCL1606_48010 [AKA26248.1]
GH68 (1): PCL1606_12540 [AKA22708.1]
GH73 (1): PCL1606_44910 [AKA25938.1]
GH77 (1): PCL1606_32300 [AKA24681.1]
GH102 (1): PCL1606_04200 [AKA21875.1]
GH103 (2): PCL1606_08220 [AKA22277.1]; PCL1606_08150 [AKA22270.1]
GH186 (2): PCL1606_56720 [AKA27117.1]; PCL1606_49850 [AKA26432.1]
GHnc (4): PCL1606_31070 [AKA24558.1]; PCL1606_24450 [AKA23898.1]; PCL1606_42920 [AKA25739.1]; PCL1606_08160 [AKA22271.1]
GT2 (7): PCL1606_50720 [AKA26519.1]; PCL1606_30860 [AKA24537.1]; PCL1606_59060 [AKA27351.1]; PCL1606_09720 [AKA22427.1]; PCL1606_56080 [AKA27053.1]; PCL1606_30710 [AKA24522.1]; PCL1606_56710 [AKA27116.1]
GT2+GT2 (2): PCL1606_44880 [AKA25935.1]; PCL1606_44810 [AKA25928.1]
GT2+GTnc (1): PCL1606_07860 [AKA22241.1]
GT4 (14): PCL1606_00060 [AKA21463.1]; PCL1606_09690 [AKA22424.1]; PCL1606_00140 [AKA21471.1]; PCL1606_55680 [AKA27013.1]; PCL1606_00070 [AKA21464.1]; PCL1606_09670 [AKA22422.1]; PCL1606_55790 [AKA27024.1]; PCL1606_55730 [AKA27018.1]; PCL1606_09660 [AKA22421.1]; PCL1606_00130 [AKA21470.1]; PCL1606_00050 [AKA21462.1]; PCL1606_51500 [AKA26597.1]; PCL1606_18680 (fragment) [AKA23323.1]; PCL1606_14750 [AKA22930.1]
GT5 (1): PCL1606_32280 [AKA24679.1]
GT9 (2): PCL1606_55800 [AKA27025.1]; PCL1606_55810 [AKA27026.1]
GT19 (1): PCL1606_49120 [AKA26359.1]
GT28 (1): PCL1606_12060 [AKA22661.1]
GT30 (1): PCL1606_55560 [AKA27001.1]
GT35 (1): PCL1606_56950 [AKA27140.1]
GT51 (4): PCL1606_54100 [AKA26855.1]; PCL1606_56390 [AKA27084.1]; PCL1606_03580 [AKA21813.1]; PCL1606_10110 [AKA22466.1]
GT73 (1): PCL1606_05910 (fragment) [AKA22046.1]
GT83 (2): PCL1606_30680 [AKA24519.1]; PCL1606_30740 [AKA24525.1]
GT104 (1): PCL1606_19110 [AKA23366.1]
GT119 (2): PCL1606_12050 [AKA22660.1]; PCL1606_08140 [AKA22269.1]
GT121 (1): PCL1606_55660 [AKA27011.1]
GTnc (2): PCL1606_27500 [AKA24201.1]; PCL1606_44770 [AKA25924.1]
PL5 (1): PCL1606_50780 [AKA26525.1]
PL7 (2): PCL1606_38070 [AKA25258.1]; PCL1606_04320 [AKA21887.1]
CE4 (1): PCL1606_18090 [AKA23264.1]
CE4+GH153 (1): PCL1606_59070 [AKA27352.1]
CE9 (1): PCL1606_50190 [AKA26466.1]
CE11 (1): PCL1606_12120 [AKA22667.1]
AA10 (2): PCL1606_39680 [AKA25417.1]; PCL1606_27790 [AKA24230.1]
AA10+CBM73 (1): PCL1606_11030 [AKA22558.1]
CBM32+CBM5+CBM5 (1): PCL1606_08590 [AKA22314.1]
CBM48+GH13 (3): PCL1606_32430 [AKA24694.1]; PCL1606_32330 [AKA24684.1]; PCL1606_32290 [AKA24680.1]
CBM50 (4): PCL1606_57780 [AKA27223.1]; PCL1606_55260 [AKA26971.1]; PCL1606_60570 [AKA27500.1]; PCL1606_48940 [AKA26341.1]